L-leucine degradation in Alca torda

Class: Amino-acid degradation. Proteins placed by automatic annotation (unreviewed entries).

Sub-pathway: (S)-3-hydroxy-3-methylglutaryl-CoA from 3-isovaleryl-CoA
Step 1 of 3: isovaleryl-CoA dehydrogenase (EC 1.3.8.4); short-chain acyl-CoA dehydrogenase (EC 1.3.8.1). Genes: Ivd (ALCTOR_R00780, A0A7K6Z4C2)
  3-methylbutanoyl-CoA + oxidized [electron-transfer flavoprotein] + H(+) = 3-methylbut-2-enoyl-CoA + reduced [electron-transfer flavoprotein] [RHEA:12276]
  butanoyl-CoA + oxidized [electron-transfer flavoprotein] + H(+) = (2E)-butenoyl-CoA + reduced [electron-transfer flavoprotein] [RHEA:24004]
  pentanoyl-CoA + oxidized [electron-transfer flavoprotein] + H(+) = (2E)-pentenoyl-CoA + reduced [electron-transfer flavoprotein] [RHEA:43456]
  hexanoyl-CoA + oxidized [electron-transfer flavoprotein] + H(+) = (2E)-hexenoyl-CoA + reduced [electron-transfer flavoprotein] [RHEA:43464]
Step 2 of 3: methylcrotonoyl-CoA carboxylase (EC 6.4.1.4). Genes: Mccc2_0 (ALCTOR_R03284, A0A7K6YWV9), Mccc2_1 (ALCTOR_R04221, A0A7K6Z469)
  3-methylbut-2-enoyl-CoA + hydrogencarbonate + ATP = 3-methyl-(2E)-glutaconyl-CoA + ADP + phosphate + H(+) [RHEA:13589]
